Galactose metabolism in Wallemia hederae

Class: Carbohydrate metabolism. Proteins placed by automatic annotation (unreviewed entries).

Member: galactokinase (EC 2.7.1.6). Genes: E3P99_02475 (A0A4V4LT21)
  alpha-D-galactose + ATP = alpha-D-galactose 1-phosphate + ADP + H(+) [RHEA:13553]
Member: UDP-glucose--hexose-1-phosphate uridylyltransferase (EC 2.7.7.12). Genes: E3P99_00587 (A0A4T0FVY0)
  alpha-D-galactose 1-phosphate + UDP-alpha-D-glucose = alpha-D-glucose 1-phosphate + UDP-alpha-D-galactose [RHEA:13989]
